Organism: Leptospira gomenensis. Proteins placed by automatic annotation (unreviewed entries).

Sub-pathway: heme O from protoheme
Step 1 of 1: heme o synthase (EC 2.5.1.141). Genes: cyoE (EHQ17_05045, A0A5F1Z2Z3)
  heme b + (2E,6E)-farnesyl diphosphate + H2O = Fe(II)-heme o + diphosphate [RHEA:28070]

Pathway: heme O biosynthesis (porphyrin-containing compound metabolism) in Leptospira gomenensis.
